Organism: Zea mays NC358
Source: MaizeGDB_E2P2_NC358 E2P2 pathway table (computationally predicted pathway/genome database)

Reaction steps:
1. gibberellin A12 + a reduced [NADPH-hemoprotein reductase] + dioxygen => gibberellin A53 + an oxidized [NADPH-hemoprotein reductase] + H2O (EC 1.14.14)
   no enzyme is linked to this step in the database
2. gibberellin A53 + 2-oxoglutarate + dioxygen => gibberellin44 (open lactone form) + CO2 + succinate (EC 1.14.11)
   no enzyme is linked to this step in the database
3. gibberellin44 (open lactone form) + 2-oxoglutarate + dioxygen => H2O + gibberellin A19 + succinate + CO2 (EC 1.14.11.12)
   enzyme: gibberellin-44 dioxygenase, encoded by Zm00037ab065210, Zm00037ab117440, Zm00037ab146250, Zm00037ab221210, Zm00037ab370030
4. gibberellin A19 + 2-oxoglutarate + dioxygen => H+ + gibberellin A20 + 2 CO2 + succinate (EC 1.14.11)
   no enzyme is linked to this step in the database
5. gibberellin A20 + 2-oxoglutarate + dioxygen => gibberellin A1 + succinate + CO2 (EC 1.14.11.15)
   enzyme: gibberellin 3beta-dioxygenase, encoded by Zm00037ab080170, Zm00037ab122500, Zm00037ab287250
6. gibberellin A19 + 2-oxoglutarate + dioxygen => H+ + gibberellin A17 + succinate + CO2 (EC 1.14.11)
   no enzyme is linked to this step in the database
   follows step 3
7. H+ + gibberellin44 (open lactone form) + 2-oxoglutarate + dioxygen => gibberellin A38 + succinate + CO2 + H2O (EC 1.14.11)
   no enzyme is linked to this step in the database
   follows step 2

Genes (8): Zm00037ab065210, Zm00037ab117440, Zm00037ab146250, Zm00037ab221210, Zm00037ab370030, Zm00037ab080170, Zm00037ab122500, Zm00037ab287250

The pathway described above is: gibberellin biosynthesis III (early C-13 hydroxylation)

Identifier: PWY-5035
Pathway class: Gibberellin biosynthesis
Linked pathways: gibberellin A12 -> gibberellin A12 biosynthesis
Evidence in the reference record: experimental

Summary (from the reference record of this pathway):
General Information: At the time of this review, 136 fully characterized gibberellins (starting with GA1 [PMID 5638147]) have been identified in more than a hundred vascular plant species, seven bacteria and seven fungi [PMID 11986764]. Of these gibberellins only a few have biological activity. Many of the GAs identified early in the history of the discovery of these hormones are the ones which possess the highest biological activity. These include GA1, GA3, GA4, GA5, GA6 and GA7. GA1 is the most active GA for stem elongation in Zea mays and Pisum sativum, while GA4 is the most active GA in Cucurbitaceae and in Arabidopsis thaliana. GA3 (gibberellic acid), on the other hand, has been identified in more than 40 plants and is the major GA in the fungus Gibberella fujikuroi. GA3 is used commercially to promote seed germination, stem elongation and fruit growth. In Lolium, GA5 and GA6 have been shown to enhance flowering, whilst GA1 and GA4 enhanced stem elongation [PMID 12475622]. Gibberellins are diterpenes which, in higher plants, are synthesized in the plastids from glyceraldehyde-3-phosphate and pyruvate via the isopentenyl diphosphate (IPP). They all have either 19 or 20 carbon units grouped into either four or five ring systems (see C20 skeleton and C19 skeleton, respectively). The fifth ring is a lactone ring. GAs containing a tetracyclic ent-gibberellane structure (C20 skeleton) are called C20-GAs, whereas GAs containing a pentacyclic 20-nor-ent-gibberellane structure (C19 skeleton) are called C19-GAs. C20-GAs do not usually have biological activity but can be metabolized to active C19-GAs (note that not all C19-GAs are bioactive). Gibberellins are believed to be synthesized in young tissues of the shoot and also the developing seed. It is uncertain whether young root tissues also produce gibberellins. There is also some evidence that leaves may be the source of some biosynthesis.Active gibberellins show many physiological effects, each depending on the type of gibberellin present as well as the species of plant. Some of the physiological processes stimulated by gibberellins are: i) stimulation of stem elongation by stimulating cell division and elongation, ii) stimulation of bolting/flowering in response to long days, iii) interruption of seed dormancy in plants requiring stratification or light to induce germination, iv) stimulation of enzyme production (α-amylases) in germinating cereal grains for mobilization of seed reserves, v) induction of maleness in dioecious flowers (sex expression), vi) parthenocarpic (seedless) fruit development, and vii) delay of senescence in leaves and citrus fruits. Certain commercial chemicals which are used to stunt growth do so in part because they block the synthesis of gibberellins. Some of these chemicals are phosphon D, amo-1618, cycocel, ancymidol and paclobutrazol (more inhibitors of GA biosynthesis can be found in ). During active growth, the plant will maintain gibberellin homeostasis by metabolizing most gibberellins by rapid hydroxylation to inactive conjugates. Active gibberellin A3 is degraded much slower which helps to explain the symptoms observed in the disease bakanae caused by the rice pathogen Gibberella fujikuroi. This pathogen produces large amounts of GA3 which it secretes. Inactive conjugates might be stored or translocated via the phloem and xylem before their release (activation) at the proper time and in the proper tissue. This Pathway: GA12, the first true gibberellin is synthesized in plastids (see gibberellin A12 biosynthesis). It is then further oxidized in the cytosol to a wide range of gibberellins. Depending on the sequence of hydroxylation at the 3β- and 13-positions, parallel pathways branch from GA12 to the C19-GAs, the number and prevalence of these branch pathways varying from species to species. The presence of the early 13-hydroxylation branch pathway, a pathway originating from GA12 via GA53 and leading to the hydroxylated C19 GA1 has been demonstrated in many species including maize, rice, pea and Arabidopsis thaliana [PMID 10557253, 11117879, 9154988, 7630935]. Enzymes: The reactions of this pathway are catalyzed by 2-oxoglutarate-dependent dioxygenases. The first step of this pathway is performed by a gibberellin 13-hydroxylase which to date has not been identified in any of the plant species studied. This elusive enzyme allows for the conversion of GA12 to GA53. The following enzyme of this pathway, gibberellin 20-oxidase, catalyzes the removal of C-20, thereby forming the C19-skeleton in GA20. This enzyme performs the sequential oxidation of C-20 to the alcohol and aldehyde, followed by the removal of the C atom through formation of the 4, 10-lactone ring. The alcohol intermediate (GA44) must be in its open lactone form (free alcohol) to be catalyzed by the enzyme. It is however extracted from plants in its closed δ-lactone form (GIBBERELLIN-44) which is no longer oxidized by GA20-oxidases. Although it is not certain whether this form occurs naturally in planta or is an artifact of the extraction procedure, it is interesting to note that spinach cell-free extracts contain an enzyme able to catalyze the conversion of the δ-lactone form to its free alcohol form. Additional oxidation reactions leading to the formation of growth-active GAs such as GA1 are performed by gibberellin 3-oxidases which, depending on the species, are varyingly regiospecific.
